Clusters of the STRING functional association network
Organism: Juglans regia

Pentose and glucuronate interconversions: LOC108980906, LOC108980916, LOC108981302, LOC108981763, LOC108983471, LOC108984033, LOC108984374, LOC108985018, LOC108985194, LOC108985651, LOC108986560, LOC108986663, LOC108987046, LOC108987200, LOC108989002, LOC108989761, LOC108989816, LOC108990729, LOC108990800, LOC108990813, LOC108991494, LOC108993586, LOC108994109, LOC108994228, LOC108994369, LOC108994719, LOC108995511, LOC108995893, LOC108997191, LOC108998818, LOC108999098, LOC109000227, LOC109001549, LOC109003018, LOC109003962, LOC109005045, LOC109006051, LOC109006347, LOC109009664, LOC109012793, LOC109013060, LOC109013804, LOC109014461, LOC109014854, LOC109018269, LOC109018691, LOC109018843, LOC109019336, LOC109020835, LOC109022012, LOC109022092, LOC109022340
Pentose and glucuronate interconversions: LOC108980906, LOC108980916, LOC108981302, LOC108981763, LOC108983471, LOC108984033, LOC108984374, LOC108985018, LOC108985194, LOC108985651, LOC108986560, LOC108986663, LOC108987200, LOC108989002, LOC108989761, LOC108989816, LOC108990813, LOC108991494, LOC108994109, LOC108994228, LOC108994369, LOC108994719, LOC108995511, LOC108997191, LOC108998818, LOC108999098, LOC109000227, LOC109001549, LOC109003018, LOC109005045, LOC109006051, LOC109006347, LOC109009664, LOC109012793, LOC109013060, LOC109013804, LOC109014461, LOC109014854, LOC109018269, LOC109018691, LOC109018843, LOC109019336, LOC109020835, LOC109022012, LOC109022092, LOC109022340
Pentose and glucuronate interconversions: LOC108981302, LOC108981763, LOC108983471, LOC108984033, LOC108984374, LOC108985018, LOC108985194, LOC108986560, LOC108986663, LOC108987200, LOC108989002, LOC108989761, LOC108989816, LOC108990813, LOC108991494, LOC108994109, LOC108994228, LOC108994369, LOC108994719, LOC108995511, LOC108997191, LOC108998818, LOC108999098, LOC109000227, LOC109001549, LOC109003018, LOC109005045, LOC109009664, LOC109012793, LOC109013060, LOC109013804, LOC109014461, LOC109014854, LOC109018269, LOC109018691, LOC109018843, LOC109019336, LOC109020835, LOC109022012, LOC109022340
Pentose and glucuronate interconversions: LOC108981302, LOC108981763, LOC108983471, LOC108984033, LOC108984374, LOC108985018, LOC108985194, LOC108986560, LOC108986663, LOC108987200, LOC108989002, LOC108989761, LOC108991494, LOC108994109, LOC108994228, LOC108994369, LOC108997191, LOC108998818, LOC109001549, LOC109003018, LOC109005045, LOC109009664, LOC109012793, LOC109013060, LOC109013804, LOC109014461, LOC109014854, LOC109018269, LOC109018691, LOC109018843, LOC109019336, LOC109020835, LOC109022012, LOC109022340
Pentose and glucuronate interconversions: LOC108981302, LOC108984033, LOC108984374, LOC108985194, LOC108986663, LOC108987200, LOC108989002, LOC108989761, LOC108991494, LOC108994109, LOC108994228, LOC108997191, LOC108998818, LOC109003018, LOC109005045, LOC109009664, LOC109012793, LOC109013060, LOC109013804, LOC109014461, LOC109014854, LOC109018269, LOC109018691, LOC109019336, LOC109020835, LOC109022340
Pentose and glucuronate interconversions: LOC108981302, LOC108984033, LOC108984374, LOC108987200, LOC108989002, LOC108991494, LOC108997191, LOC108998818, LOC109005045, LOC109012793, LOC109013060, LOC109013804, LOC109014461, LOC109014854, LOC109018691, LOC109019336, LOC109020835, LOC109022340
AmbAllergen, and Pentose and glucuronate interconversions: LOC108981302, LOC108984033, LOC108984374, LOC108991494, LOC108997191, LOC109005045, LOC109012793, LOC109013060, LOC109013804, LOC109014461, LOC109018691, LOC109019336, LOC109022340
AmbAllergen, and Pentose and glucuronate interconversions: LOC108984033, LOC108997191, LOC109013060, LOC109018691, LOC109019336
Pectate lyase activity, and Pectinesterase, Asp active site: LOC108987200, LOC108989002, LOC108998818, LOC109014854, LOC109020835
Mixed, incl. Fruit dehiscence, and Pectate lyase, N-terminal: LOC108981763, LOC108983471, LOC108985018, LOC108986560, LOC108994369, LOC109001549, LOC109018843, LOC109022012
Translation release factor complex, and OAS antiviral response: LOC108982293, LOC108997765, LOC109001905, LOC109007891, LOC109009817, LOC109020082
Alpha-L-arabinofuranosidase C-terminus, and Pentose and glucuronate interconversions: LOC108982498, LOC108983268, LOC108983701, LOC108983972, LOC108984532, LOC108988719, LOC108990703, LOC108992111, LOC108992575, LOC108994312, LOC108996990, LOC108999344, LOC108999343, LOC109002465, LOC109004861, LOC109004858, LOC109006286, LOC109007875, LOC109009157, LOC109009541, LOC109010014, LOC109010180, LOC109011923, LOC109012634, LOC109012637, LOC109012638, LOC109012747, LOC109014627, LOC109020463
Mixed, incl. Alpha-L-arabinofuranosidase C-terminus, and GHMP kinase, C-terminal domain superfamily: LOC108982498, LOC108983972, LOC108984532, LOC108988719, LOC108990703, LOC108992111, LOC108992575, LOC108996990, LOC108999344, LOC108999343, LOC109002465, LOC109004861, LOC109004858, LOC109006286, LOC109007875, LOC109009157, LOC109009541, LOC109010014, LOC109010180, LOC109011923, LOC109012638, LOC109012747, LOC109014627, LOC109020463
Mixed, incl. GHMP kinase, C-terminal domain superfamily, and Aldo/keto reductase, conserved site: LOC108982498, LOC108988719, LOC108990703, LOC108992111, LOC108992575, LOC108996990, LOC109002465, LOC109004861, LOC109004858, LOC109006286, LOC109007875, LOC109009157, LOC109009541, LOC109010014, LOC109010180, LOC109014627
Mevalonate kinase activity, and Inositol catabolic process: LOC108982498, LOC108988719, LOC109002465, LOC109004861, LOC109007875, LOC109010180
Glycosyl transferase family 1, and Alpha-L-arabinofuranosidase, C-terminal: LOC108992575, LOC109004858, LOC109009157, LOC109009541, LOC109010014, LOC109014627
Alpha-L-arabinofuranosidase, C-terminal, and Parallel beta-helix repeat: LOC108983972, LOC108984532, LOC108999344, LOC108999343, LOC109011923, LOC109012638
Protein initiator methionine removal, and Polypeptide deformylase: LOC108982936, LOC108984533, LOC108992837, LOC109002308, LOC109015661
Polygalacturonase activity, and Parallel beta-helix repeats: LOC108979085, LOC108979264, LOC108981704, LOC108982576, LOC108982668, LOC108986550, LOC108986771, LOC108986772, LOC108987157, LOC108987346, LOC108988990, LOC108992799, LOC108993483, LOC108993829, LOC108993835, LOC108994105, LOC108994760, LOC108994790, LOC108994844, LOC108999875, LOC109000250, LOC109003532, LOC109004007, LOC109004183, LOC109004596, LOC109007706, LOC109008347, LOC109009193, LOC109010513, LOC109010596, LOC109010867, LOC109012589, LOC109014665, LOC109015310, LOC109015420, LOC109016329, LOC109018756
Polygalacturonase activity: LOC108979085, LOC108979264, LOC108981704, LOC108982576, LOC108982668, LOC108986550, LOC108986771, LOC108987157, LOC108992799, LOC108993483, LOC108994760, LOC108994844, LOC108999875, LOC109000250, LOC109004007, LOC109004183, LOC109004596, LOC109007706, LOC109009193, LOC109010513, LOC109010596, LOC109012589, LOC109015310, LOC109015420, LOC109018756
Polygalacturonase activity: LOC108979085, LOC108979264, LOC108981704, LOC108982576, LOC108982668, LOC108986550, LOC108986771, LOC108992799, LOC108994760, LOC108994844, LOC108999875, LOC109004007, LOC109004596, LOC109007706, LOC109009193, LOC109010513, LOC109010596, LOC109015310, LOC109015420, LOC109018756
Glycosyl hydrolases family 28, and Polygalacturonase activity: LOC108979085, LOC108981704, LOC108982576, LOC108986771, LOC108992799, LOC108994760, LOC108994844, LOC109004007, LOC109004596, LOC109007706, LOC109009193, LOC109015310, LOC109015420
Glycosyl hydrolases family 28, and Polygalacturonase activity: LOC108986771, LOC108992799, LOC108994844, LOC109009193, LOC109015310, LOC109015420
Pectate lyase superfamily protein, and Pectinesterase inhibitor activity: LOC108987346, LOC108988990, LOC108993829, LOC108993835, LOC108994105, LOC108994790
Pectinacetylesterase, and Phospholipid homeostasis: LOC108984690, LOC108986941, LOC108991315, LOC108991582, LOC108998642, LOC109000095, LOC109000132, LOC109006952, LOC109009490, LOC109012135, LOC109012136, LOC109014257, LOC109015602, LOC109016423
Pectinacetylesterase, and Phospholipid homeostasis: LOC108991315, LOC108991582, LOC109000095, LOC109000132, LOC109006952, LOC109012135, LOC109016423
Pectinacetylesterase, and SAM dependent carboxyl methyltransferase: LOC108984690, LOC108986941, LOC108998642, LOC109009490, LOC109012136, LOC109014257, LOC109015602
Mixed, incl. Sodium/calcium exchanger protein, and Insertion of tail-anchored proteins into the endoplasmic reticulum membrane: LOC108979470, LOC108981817, LOC108982137, LOC108984515, LOC108984897, LOC108985325, LOC108985405, LOC108987071, LOC108987750, LOC108988950, LOC108992543, LOC108993656, LOC108994755, LOC108995395, LOC108996168, LOC108997062, LOC108999697, LOC109000857, LOC109000854, LOC109000899, LOC109001002, LOC109002724, LOC109004166, LOC109004172, LOC109004173, LOC109004278, LOC109004518, LOC109004845, LOC109005008, LOC109005211, LOC109006193, LOC109006422, LOC109007384, LOC109007472, LOC109008158, LOC109008543, LOC109008761, LOC109008966, LOC109009029, LOC109010403, LOC109010742, LOC109010882, LOC109011040, LOC109012313, LOC109012338, LOC109012653, LOC109012660, LOC109012678, LOC109012670, LOC109012858, LOC109013566, LOC109014070, LOC109015507, LOC109015892, LOC109016312, LOC109017689, LOC109019383, LOC109020318, LOC109021223, LOC109021502
Mixed, incl. Sodium/calcium exchanger protein, and Insertion of tail-anchored proteins into the endoplasmic reticulum membrane: LOC108981817, LOC108982137, LOC108984515, LOC108984897, LOC108987071, LOC108987750, LOC108992543, LOC108993656, LOC108994755, LOC108996168, LOC108997062, LOC108999697, LOC109000857, LOC109000854, LOC109000899, LOC109002724, LOC109004166, LOC109004172, LOC109004173, LOC109004278, LOC109004518, LOC109006193, LOC109007472, LOC109008158, LOC109008543, LOC109008761, LOC109008966, LOC109009029, LOC109010403, LOC109010742, LOC109011040, LOC109012313, LOC109012338, LOC109012653, LOC109012660, LOC109012678, LOC109012670, LOC109013566, LOC109014070, LOC109015507, LOC109015892, LOC109016312, LOC109019383, LOC109020318, LOC109021223
Mixed, incl. Insertion of tail-anchored proteins into the endoplasmic reticulum membrane, and Citrate transporter: LOC108981817, LOC108982137, LOC108984515, LOC108984897, LOC108987071, LOC108987750, LOC108994755, LOC108996168, LOC108997062, LOC108999697, LOC109000857, LOC109000854, LOC109000899, LOC109002724, LOC109004166, LOC109004172, LOC109004173, LOC109004278, LOC109004518, LOC109006193, LOC109007472, LOC109008543, LOC109008761, LOC109008966, LOC109010403, LOC109010742, LOC109011040, LOC109012313, LOC109012338, LOC109013566, LOC109014070, LOC109015507, LOC109015892, LOC109016312
Insertion of tail-anchored proteins into the endoplasmic reticulum membrane, and Citrate transporter-like domain: LOC108982137, LOC108984515, LOC108984897, LOC108987071, LOC108996168, LOC108997062, LOC109000899, LOC109002724, LOC109004172, LOC109004278, LOC109004518, LOC109006193, LOC109007472, LOC109008761, LOC109008966, LOC109011040, LOC109012313, LOC109012338, LOC109013566, LOC109014070, LOC109015507, LOC109015892, LOC109016312
Mixed, incl. Melanin biosynthesis, and Digestion of dietary lipid: LOC109000899, LOC109002724, LOC109004518, LOC109008761, LOC109008966, LOC109012338, LOC109013566, LOC109015507, LOC109015892, LOC109016312
Anion-transporting ATPase-like domain, and Citrate transporter-like domain: LOC109002724, LOC109004518, LOC109008761, LOC109008966, LOC109013566
7S RNA binding, and Signal recognition particle receptor complex: LOC108979088, LOC108979962, LOC108980239, LOC108980600, LOC108980837, LOC108982787, LOC108983218, LOC108993141, LOC108993924, LOC108998741, LOC109013924, LOC109015526, LOC109016813, LOC109018317, LOC109019780, LOC109020615
ER membrane insertion complex, and Anion-transporting ATPase: LOC108982137, LOC108984515, LOC108984897, LOC108987071, LOC108997062, LOC109004172, LOC109004278, LOC109006193, LOC109007472, LOC109011040, LOC109014070
ER membrane insertion complex: LOC108982137, LOC108984515, LOC108984897, LOC109006193, LOC109007472
SWEET sugar transporter, and Sodium/calcium exchanger protein: LOC108987750, LOC108999697, LOC109000857, LOC109000854, LOC109004166, LOC109004173, LOC109008543
7S RNA binding: LOC108979088, LOC108979962, LOC108980239, LOC108980600, LOC108982787, LOC108993924, LOC109013924, LOC109018317, LOC109019780, LOC109020615
Sodium/calcium exchanger protein: LOC108992543, LOC108993656, LOC109008158, LOC109009029, LOC109012653, LOC109012660, LOC109012678, LOC109012670, LOC109019383, LOC109020318, LOC109021223
NCX, central ion-binding domain superfamily: LOC109008158, LOC109012660, LOC109012670, LOC109019383, LOC109020318
